A KEGG organism pathway
Organism: Rhizobium lentis (Prokaryotes > Bacteria > Alphaproteobacteria > Rhizobium)
Projected from a reference pathway through KEGG orthologs, so not all of it need apply to this organism.

[Reactions]
L-Tyrosine => L-Tyrosyl-tRNA(Tyr). ATP + L-Tyrosine + tRNA(Tyr) <=> AMP + Diphosphate + L-Tyrosyl-tRNA(Tyr) (R02918, EC 6.1.1.1). Catalysed by tyrosyl-tRNA synthetase: J0663_20810.
L-Alanine => L-Alanyl-tRNA. ATP + L-Alanine + tRNA(Ala) <=> AMP + Diphosphate + L-Alanyl-tRNA (R03038, EC 6.1.1.7). Catalysed by alanyl-tRNA synthetase: alaS (J0663_21125).
L-Arginine => L-Arginyl-tRNA(Arg). ATP + L-Arginine + tRNA(Arg) <=> AMP + Diphosphate + L-Arginyl-tRNA(Arg) (R03646, EC 6.1.1.19). Catalysed by arginyl-tRNA synthetase: J0663_18105.
L-Asparaginyl-tRNA(Asn) => L-Aspartyl-tRNA(Asn). L-Asparaginyl-tRNA(Asn) + L-Glutamate + Orthophosphate + ADP <=> L-Aspartyl-tRNA(Asn) + L-Glutamine + ATP + H2O (R04212, EC 6.3.5.6). Catalysed by aspartyl-tRNA(Asn)/glutamyl-tRNA(Gln) amidotransferase subunit A: J0663_09770, gatA (J0663_18290), J0663_27380; aspartyl-tRNA(Asn)/glutamyl-tRNA(Gln) amidotransferase subunit B: gatB (J0663_18325); aspartyl-tRNA(Asn)/glutamyl-tRNA(Gln) amidotransferase subunit C: gatC (J0663_18285).
L-Cysteine => L-Cysteinyl-tRNA(Cys). ATP + L-Cysteine + tRNA(Cys) <=> AMP + Diphosphate + L-Cysteinyl-tRNA(Cys) (R03650, EC 6.1.1.16). Catalysed by cysteinyl-tRNA synthetase: J0663_16060.
Glutaminyl-tRNA => L-Glutamyl-tRNA(Gln). Glutaminyl-tRNA + L-Glutamate + Orthophosphate + ADP <=> L-Glutamyl-tRNA(Gln) + L-Glutamine + ATP + H2O (R03905, EC 6.3.5.7). Catalysed by aspartyl-tRNA(Asn)/glutamyl-tRNA(Gln) amidotransferase subunit A: J0663_09770, gatA, J0663_27380; aspartyl-tRNA(Asn)/glutamyl-tRNA(Gln) amidotransferase subunit B: gatB; aspartyl-tRNA(Asn)/glutamyl-tRNA(Gln) amidotransferase subunit C: gatC.
Glycine => Glycyl-tRNA(Gly). ATP + Glycine + tRNA(Gly) <=> AMP + Diphosphate + Glycyl-tRNA(Gly) (R03654, EC 6.1.1.14). Catalysed by glycyl-tRNA synthetase alpha chain: J0663_13130; glycyl-tRNA synthetase beta chain: J0663_13175.
L-Histidine => L-Histidyl-tRNA(His). ATP + L-Histidine + tRNA(His) <=> AMP + Diphosphate + L-Histidyl-tRNA(His) (R03655, EC 6.1.1.21). Catalysed by histidyl-tRNA synthetase: J0663_12800.
L-Isoleucine => L-Isoleucyl-tRNA(Ile). ATP + L-Isoleucine + tRNA(Ile) <=> AMP + Diphosphate + L-Isoleucyl-tRNA(Ile) (R03656, EC 6.1.1.5). Catalysed by isoleucyl-tRNA synthetase: J0663_12860.
L-Leucine => L-Leucyl-tRNA. ATP + L-Leucine + tRNA(Leu) <=> AMP + Diphosphate + L-Leucyl-tRNA (R03657, EC 6.1.1.4). Catalysed by leucyl-tRNA synthetase: J0663_08610.
L-Lysine => L-Lysyl-tRNA. ATP + L-Lysine + tRNA(Lys) <=> AMP + Diphosphate + L-Lysyl-tRNA (R03658, EC 6.1.1.6). Catalysed by lysyl-tRNA synthetase, class II: lysS (J0663_06245).
L-Methionine => L-Methionyl-tRNA. ATP + L-Methionine + tRNA(Met) <=> AMP + Diphosphate + L-Methionyl-tRNA (R03659, EC 6.1.1.10). Catalysed by methionyl-tRNA synthetase: J0663_14795, J0663_20225.
L-Methionyl-tRNA + 10-Formyltetrahydrofolate <=> Tetrahydrofolate + N-Formylmethionyl-tRNA (R03940, EC 2.1.2.9). Catalysed by methionyl-tRNA formyltransferase: J0663_10850.
L-Phenylalanine => L-Phenylalanyl-tRNA(Phe). ATP + L-Phenylalanine + tRNA(Phe) <=> AMP + Diphosphate + L-Phenylalanyl-tRNA(Phe) (R03660, EC 6.1.1.20). Catalysed by phenylalanyl-tRNA synthetase alpha chain: pheS (J0663_10020); phenylalanyl-tRNA synthetase beta chain: J0663_10025.
L-Proline => L-Prolyl-tRNA(Pro). ATP + L-Proline + tRNA(Pro) <=> AMP + Diphosphate + L-Prolyl-tRNA(Pro) (R03661, EC 6.1.1.15). Catalysed by prolyl-tRNA synthetase: J0663_17040.
L-Serine => L-Seryl-tRNA(Ser). ATP + L-Serine + tRNA(Ser) <=> AMP + Diphosphate + L-Seryl-tRNA(Ser) (R03662, EC 6.1.1.11). Catalysed by seryl-tRNA synthetase: serS (J0663_18145).
L-Threonine => L-Threonyl-tRNA(Thr). ATP + L-Threonine + tRNA(Thr) <=> AMP + Diphosphate + L-Threonyl-tRNA(Thr) (R03663, EC 6.1.1.3). Catalysed by threonyl-tRNA synthetase: thrS (J0663_20440).
L-Tryptophan => L-Tryptophanyl-tRNA(Trp). ATP + L-Tryptophan + tRNA(Trp) <=> AMP + Diphosphate + L-Tryptophanyl-tRNA(Trp) (R03664, EC 6.1.1.2). Catalysed by tryptophanyl-tRNA synthetase: trpS (J0663_10690).
L-Valine => L-Valyl-tRNA(Val). ATP + L-Valine + tRNA(Val) <=> AMP + Diphosphate + L-Valyl-tRNA(Val) (R03665, EC 6.1.1.9). Catalysed by valyl-tRNA synthetase: J0663_18070.
L-Aspartate => L-Aspartyl-tRNA(Asp). tRNA(Asp) + L-Aspartate + ATP <=> L-Aspartyl-tRNA(Asp) + Diphosphate + AMP (R05577, EC 6.1.1.12). Catalysed by aspartyl-tRNA synthetase: aspS (J0663_16420).
L-Glutamate => L-Glutamyl-tRNA(Glu). tRNA(Glu) + L-Glutamate + ATP <=> L-Glutamyl-tRNA(Glu) + Diphosphate + AMP (R05578, EC 6.1.1.17). Catalysed by glutamyl-tRNA synthetase: J0663_06240.
L-Serine => L-Seryl-tRNA(Sec). ATP + L-Serine + tRNA(Sec) <=> AMP + Diphosphate + L-Seryl-tRNA(Sec) (R08218, EC 6.1.1.11). Catalysed by seryl-tRNA synthetase: serS.

[Other genes on the map]
J0663_04830: tRNA-Ala [K14218]
J0663_06670: tRNA-Ala [K14218]
J0663_08970: tRNA-Ala [K14218]
J0663_09170: tRNA-Ala [K14218]
J0663_03450: tRNA-Arg [K14219]
J0663_07125: tRNA-Arg [K14219]
J0663_10960: tRNA-Arg [K14219]
J0663_18465: tRNA-Arg [K14219]
J0663_18030: tRNA-Asn [K14220]
J0663_16920: tRNA-Asp [K14221]
J0663_16925: tRNA-Asp [K14221]
J0663_18055: tRNA-Cys [K14222]
J0663_12635: tRNA-Gln [K14223]
J0663_13750: tRNA-Gln [K14223]
J0663_18420: tRNA-Glu [K14224]
J0663_18425: tRNA-Glu [K14224]
J0663_18430: tRNA-Glu [K14224]
J0663_07895: tRNA-Gly [K14225]
J0663_11370: tRNA-Gly [K14225]
J0663_17220: tRNA-Gly [K14225]
J0663_12420: tRNA-His [K14226]
J0663_04835: tRNA-Ile [K14227]
J0663_06675: tRNA-Ile [K14227]
J0663_08965: tRNA-Ile [K14227]
J0663_06810: tRNA-Leu [K14228]
J0663_09895: tRNA-Leu [K14228]
J0663_17745: tRNA-Leu [K14228]
J0663_18220: tRNA-Leu [K14228]
J0663_20590: tRNA-Leu [K14228]
J0663_01125: tRNA-Lys [K14229]
J0663_19225: tRNA-Lys [K14229]
J0663_02140: tRNA-Ile [K14230]
J0663_04815: tRNA-Met [K14230]
J0663_05100: tRNA-Met [K14230]
J0663_06655: tRNA-Met [K14230]
J0663_08985: tRNA-Met [K14230]
J0663_11685: tRNA-Phe [K14231]
J0663_13815: tRNA-Pro [K14232]
J0663_16660: tRNA-Pro [K14232]
J0663_18455: tRNA-Pro [K14232]
J0663_08330: tRNA-Ser [K14233]
J0663_09615: tRNA-Ser [K14233]
J0663_15640: tRNA-Ser [K14233]
J0663_20260: tRNA-Ser [K14233]
J0663_11265: tRNA-Thr [K14234]
J0663_11635: tRNA-Thr [K14234]
J0663_17185: tRNA-Thr [K14234]
J0663_17235: tRNA-Trp [K14235]
J0663_17215: tRNA-Tyr [K14236]
J0663_05765: tRNA-Val [K14237]
J0663_16915: tRNA-Val [K14237]

This pathway is Aminoacyl-tRNA biosynthesis - Rhizobium lentis.
KEGG pathway rln00970
Class: Genetic Information Processing > Translation
